A KEGG organism pathway
Organism: Saliniradius amylolyticus (Prokaryotes > Bacteria > other Gammaproteobacteria > Saliniradius)
Derived from the reference map by orthology, which does not show that the pathway is active here.

[Reactions]
  UDP-glucose => UDP-glucuronate. UDP-glucose + H2O + 2 NAD+ <=> UDP-glucuronate + 2 NADH + 2 H+ (R00286, EC 1.1.1.22). Catalysed by UDPglucose 6-dehydrogenase: ugdH (HMF8227_00754).
  L-Gulonate <=> L-Gulono-1,4-lactone. L-Gulono-1,4-lactone + H2O <=> L-Gulonate (R02933, EC 3.1.1.17). Catalysed by gluconolactonase: HMF8227_00661.
  D-Glucuronolactone <=> D-Glucarate. D-Glucuronolactone + NAD+ + 2 H2O <=> D-Glucarate + NADH + H+ (R02957, EC 1.2.1.3). Catalysed by aldehyde dehydrogenase (NAD+): HMF8227_00223, HMF8227_02833.
  2,5-Dioxopentanoate <=> 2-Oxoglutarate. 2,5-Dioxopentanoate + NADP+ + H2O <=> 2-Oxoglutarate + NADPH + H+ (R00264, EC 1.2.1.3). Catalysed by aldehyde dehydrogenase (NAD+): HMF8227_00223, HMF8227_02833.

The pathway described above: Ascorbate and aldarate metabolism - Saliniradius amylolyticus
KEGG pathway salh00053
Class: Metabolism > Carbohydrate metabolism
